# Carbohydrate metabolism > sucrose metabolism > translocation > sucrose transporter

Organism: Miscanthus sinensis
Source: MapMan bin assignment (PLAZA 5.0)

Genes assigned to this bin (2):
- Misin07G553700
- MisinT031400

Identifier: 3.1.3.1
Parent bin: Carbohydrate metabolism > sucrose metabolism > translocation
